One subsystem of AGORA2 Faecalibacterium prausnitzii ERR1022327, a genome-scale metabolic model of Faecalibacterium prausnitzii ERR1022327, version 2.01: 8 reactions and 9 genes.

reaction | equation | compartment | EC | gene rule | PMID
4-amino-5-hydroxymethyl-2-methylpyrimidine synthetase | 5-amino-1-(5-phospho-D-ribosyl)imidazole + H2O -> 4-Amino-5-hydroxymethyl-2-methylpyrimidine + glycolaldehyde + 0.5 O2 + phosphate | cytosol | - | ERR1022327.contigs.RAST.CDS.1049 | -
hydroxymethylpyrimidine kinase (ATP) | 4-Amino-5-hydroxymethyl-2-methylpyrimidine + ATP -> 4-Amino-2-methyl-5-phosphomethylpyrimidine + ADP + H+ | cytosol | 2.7.1.49 | ERR1022327.contigs.RAST.CDS.914 | -
phosphomethylpyrimidine kinase | 4-Amino-2-methyl-5-phosphomethylpyrimidine + ATP -> 2-Methyl-4-amino-5-hydroxymethylpyrimidine diphosphate + ADP | cytosol | 2.7.4.7 | ERR1022327.contigs.RAST.CDS.914 | -
thiamine-phosphate diphosphorylase | 2-Methyl-4-amino-5-hydroxymethylpyrimidine diphosphate + 4-Methyl-5-(2-phosphoethyl)-thiazole + H+ -> Diphosphate + Thiamin monophosphate | cytosol | 2.5.1.3 | ERR1022327.contigs.RAST.CDS.1048 | -
4-amino-2-methyl-5-phosphomethylpyrimidine synthetase | 5-amino-1-(5-phospho-D-ribosyl)imidazole + H2O + NAD+ -> 4-Amino-2-methyl-5-phosphomethylpyrimidine + 2 Formate + 3 H+ + NADH | cytosol | - | - | -
hydroxyethylthiazole kinase | 4-Methyl-5-(2-hydroxyethyl)-thiazole + ATP -> 4-Methyl-5-(2-phosphoethyl)-thiazole + ADP + H+ | cytosol | 2.7.1.50 | ERR1022327.contigs.RAST.CDS.1047 | -
thiazole phosphate synthesis | ATP + L-cysteine + 1-deoxy-D-xylulose 5-phosphate + L-tyrosine -> 4-Hydroxy-benzyl alcohol + 4-Methyl-5-(2-phosphoethyl)-thiazole + L-alanine + AMP + CO2 + H2O + H+ + Diphosphate | cytosol | - | unknown genes and (ERR1022327.contigs.RAST.CDS.2570 or ERR1022327.contigs.RAST.CDS.2601 or ERR1022327.contigs.RAST.CDS.203 or ERR1022327.contigs.RAST.CDS.1399) | -
Thiamin Pyrophosphokinase (Ec 2.7.6.2) | ATP + Thiamin -> AMP + H+ + Thiamine diphosphate | cytosol | 2.7.6.2 | ERR1022327.contigs.RAST.CDS.2533 | -

Subsystem: Thiamine metabolism